L-tryptophan biosynthesis in Ureibacillus massiliensis 4400831 = CIP 108448 = CCUG 49529

Class: Amino-acid biosynthesis. Proteins placed by automatic annotation (unreviewed entries).

Sub-pathway: L-tryptophan from chorismate
Step 1 of 5: anthranilate synthase (EC 4.1.3.27). Genes: trpE (CD30_05550, A0A0A3J3K7)
  chorismate + L-glutamine = anthranilate + pyruvate + L-glutamate + H(+) [RHEA:21732]
Step 2 of 5: anthranilate phosphoribosyltransferase (EC 2.4.2.18). Genes: trpD (CD30_00955, A0A0A3J9F5)
  N-(5-phospho-beta-D-ribosyl)anthranilate + diphosphate = 5-phospho-alpha-D-ribose 1-diphosphate + anthranilate [RHEA:11768]
Step 3 of 5: phosphoribosylanthranilate isomerase (EC 5.3.1.24). Genes: trpF (CD30_00945, A0A0A3JB58)
  N-(5-phospho-beta-D-ribosyl)anthranilate = 1-(2-carboxyphenylamino)-1-deoxy-D-ribulose 5-phosphate [RHEA:21540]
Step 4 of 5: indole-3-glycerol-phosphate synthase (EC 4.1.1.48). Genes: trpC (CD30_00950, A0A0A3J5V3)
  1-(2-carboxyphenylamino)-1-deoxy-D-ribulose 5-phosphate + H(+) = (1S,2R)-1-C-(indol-3-yl)glycerol 3-phosphate + CO2 + H2O [RHEA:23476]
Step 5 of 5: tryptophan synthase (EC 4.2.1.20). Genes: trpA (CD30_00935, A0A0A3J672), trpB (CD30_00940, A0A0A3JZK2)
  (1S,2R)-1-C-(indol-3-yl)glycerol 3-phosphate + L-serine = D-glyceraldehyde 3-phosphate + L-tryptophan + H2O [RHEA:10532]
